Carbon fixation pathways in prokaryotes - Desulforamulus ferrireducens
KEGG pathway dfg00720
Organism: Desulforamulus ferrireducens (Prokaryotes > Bacteria > Clostridia > Desulforamulus)
Genes are placed on KEGG's reference pathway by orthology. The organism may not use every step.
Class: Metabolism > Energy metabolism

Carbon fixation is an important pathway for autotrophs living in various environments. Plants and cyanobacteria fix CO2 as organic compounds using solar energy mainly by the reductive pentose phosphate cycle (also called Calvin cycle, Calvin-Benson cycle, or Calvin-Benson-Bassham cycle). There are, at least, five additional carbon fixation pathways known to exist in autotrophic bacteria and archaea, which differ in reducing compounds, energy source, and oxygen sensitivity of enzymes. (i) The reductive citric acid cycle (Arnon-Buchanan cycle) is found in microaerophiles and anaerobes, such as green sulfur bacteria. In one complete turn of this cycle, four molecules of CO2 are fixed by the enzymes that are sensitive to oxygen, resulting in the production of one molecule of oxaloacetate, which is itself an intermediate of the cycle. (ii) The reductive acetyl-CoA pathway (Wood-Ljungdahl pathway) is found in strictly anaerobic bacteria and archaea (Proteobacteria, Planctomycetes, Spirochaetes, and Euryarchaeota), some of which are methane-forming. A bifunctional enzyme, carbon monoxide dehydrogenase/acetyl-CoA synthase, catalyzes the reactions from CO2 to CO and from CO2 to a methyl group, and then to generate acetyl-CoA. (iii) The 3-hydroxypropionate bicycle is found in some green non-sulphur bacteria of the family Chloroflexaceae. In one complete turn of this bicycle, three molecules of bicarbonate are converted into one molecule of pyruvate. In addition, this bicycle provides the secondary benefit of useful intermediates for biosynthesis: acetyl-CoA, glyoxylate, and succinyl-CoA. (iv) The hydroxypropionate-hydroxybutyrate cycle is found in aerobic Crenarchaeota, Acidianus, Metallosphaera, and Sulfolobales. Some of the intermediates and the carboxylation reactions are the same as in the 3-hydroxypropionate bicycle. One complete turn of this cycle generates two molecules of acetyl-CoA, one of which is reutilized in the the cycle and the other is removed for cell material biosynthesis. (v) The dicarboxylate-hydroxybutyrate cycle was named after its intermediates: succinate (a kind of dicarboxylate) and hydroxybutyrate. This cycle has been found only in Ignicoccus hospitals, a strictly anaerobic hyperthermophilic archaea. Recent genome study suggests that this cycle may exist in Desulfurococcales (to which Ignicoccus belongs) and Thermoproteales (a taxon close to the origin of archaea). The first half of the cycle, from acetyl-CoA to succinate-CoA, corresponds to the reductive citric acid cycle and the latter half of the cycle, from succinate-CoA to two molecules of acetyl-CoA, corresponds to the hydroxypropionate-hydroxybutyrate cycle.

Phosphate acetyltransferase-acetate kinase pathway, acetyl-CoA => acetate (module M00579, complete in this genome):
Step 1: Acetyl-CoA <=> Acetyl phosphate. Acetyl-CoA + Orthophosphate <=> CoA + Acetyl phosphate (R00230, EC 2.3.1.8). Catalysed by putative phosphotransacetylase: B0537_10490.
Step 2: Acetyl phosphate <=> Acetate. ATP + Acetate <=> ADP + Acetyl phosphate (R00315, EC 2.7.2.1). Catalysed by acetate kinase: B0537_10485.

Reductive citrate cycle (Arnon-Buchanan cycle) (module M00173, partly present):
Step 1: Acetyl-CoA => Pyruvate. 2 Reduced ferredoxin + Acetyl-CoA + CO2 + 2 H+ <=> 2 Oxidized ferredoxin + Pyruvate + CoA (R01196, EC 1.2.7.1, 1.2.7.11). Catalysed by 2-oxoglutarate/2-oxoacid ferredoxin oxidoreductase subunit alpha: B0537_01015, B0537_05155, B0537_08310; 2-oxoglutarate/2-oxoacid ferredoxin oxidoreductase subunit beta: B0537_01020, B0537_05160, B0537_08315; pyruvate-ferredoxin/flavodoxin oxidoreductase: B0537_00905. Alternatively: Pyruvate + CoA + Oxidized flavodoxin <=> Acetyl-CoA + CO2 + Reduced flavodoxin (R10866, EC 1.2.8.1). Catalysed by pyruvate-ferredoxin/flavodoxin oxidoreductase: B0537_00905.
Step 2: Pyruvate => Phosphoenolpyruvate. ATP + Pyruvate + Orthophosphate <=> AMP + Phosphoenolpyruvate + Diphosphate (R00206, EC 2.7.9.1). Catalysed by pyruvate, orthophosphate dikinase: B0537_12855.
Step 3: Phosphoenolpyruvate => Oxaloacetate. Reaction R00345. No gene is listed for this step.
Step 4: Oxaloacetate => (S)-Malate. (S)-Malate + NAD+ <=> Oxaloacetate + NADH + H+ (R00342, EC 1.1.1.37). Catalysed by malate dehydrogenase: B0537_09220.
Step 5: (S)-Malate <=> Fumarate. (S)-Malate <=> Fumarate + H2O (R01082, EC 4.2.1.2). Catalysed by fumarate hydratase subunit alpha: B0537_09250; fumarate hydratase subunit beta: B0537_09245.
Step 6: Fumarate <=> Succinate. Quinone + Succinate <=> Hydroquinone + Fumarate (R02164, EC 1.3.5.1). Catalysed by succinate dehydrogenase flavoprotein subunit: B0537_09230; succinate dehydrogenase iron-sulfur subunit: B0537_09225; succinate dehydrogenase cytochrome b subunit: B0537_09235.
Step 7: Succinate => Succinyl-CoA. ATP + Succinate + CoA <=> ADP + Orthophosphate + Succinyl-CoA (R00405, EC 6.2.1.5). Catalysed by succinyl-CoA synthetase alpha subunit: B0537_08395; succinyl-CoA synthetase beta subunit: B0537_08390.
Step 8: Succinyl-CoA => 2-Oxoglutarate. 2 Reduced ferredoxin + Succinyl-CoA + CO2 + 2 H+ <=> 2 Oxidized ferredoxin + 2-Oxoglutarate + CoA (R01197, EC 1.2.7.11, 1.2.7.3). Catalysed by 2-oxoglutarate/2-oxoacid ferredoxin oxidoreductase subunit alpha: B0537_01015, B0537_05155, B0537_08310; 2-oxoglutarate/2-oxoacid ferredoxin oxidoreductase subunit beta: B0537_01020, B0537_05160, B0537_08315; 2-oxoglutarate ferredoxin oxidoreductase subunit delta: B0537_01030, B0537_05150, B0537_08305; 2-oxoglutarate ferredoxin oxidoreductase subunit gamma: B0537_01025, B0537_05165, B0537_08320.
Step 9: 2-Oxoglutarate => Isocitrate. Reaction R00267. No gene is listed for this step.
Step 10: Isocitrate => cis-Aconitate. Reaction R01900. No gene is listed for this step.
Step 11: cis-Aconitate => Citrate. Reaction R01325. No gene is listed for this step.
Step 12: Citrate => (3S)-Citryl-CoA. Reaction R01322. No gene is listed for this step.
Step 13: (3S)-Citryl-CoA => Oxaloacetate + Acetyl-CoA. Reaction R00354. No gene is listed for this step.

Reductive acetyl-CoA pathway (Wood-Ljungdahl pathway) (module M00377, partly present):
Step 1: CO2 => CO. CO + H2O + 2 Oxidized ferredoxin <=> CO2 + 2 Reduced ferredoxin + 2 H+ (R07157, EC 1.2.7.4). Catalysed by anaerobic carbon-monoxide dehydrogenase iron sulfur subunit: B0537_06120; anaerobic carbon-monoxide dehydrogenase catalytic subunit: B0537_03940.
Step 2: From the substrate of step 1: CO2 => Formate. Reaction R00134 or R12754. No gene is listed for this step.
Step 3: Formate + Tetrahydrofolate => 10-Formyltetrahydrofolate. Tetrahydrofolate + Formate + ATP <=> ADP + Orthophosphate + 10-Formyltetrahydrofolate (R00943, EC 6.3.4.3). Catalysed by formate--tetrahydrofolate ligase: B0537_01400.
Step 4: 10-Formyltetrahydrofolate => 5,10-Methenyltetrahydrofolate. 5,10-Methenyltetrahydrofolate + H2O <=> 10-Formyltetrahydrofolate + H+ (R01655, EC 3.5.4.9). Catalysed by methylenetetrahydrofolate dehydrogenase (NADP+) / methenyltetrahydrofolate cyclohydrolase: B0537_05055; methenyltetrahydrofolate cyclohydrolase: B0537_05060.
Step 5: 5,10-Methenyltetrahydrofolate => 5,10-Methylenetetrahydrofolate. 5,10-Methylenetetrahydrofolate + NADP+ <=> 5,10-Methenyltetrahydrofolate + NADPH (R01220, EC 1.5.1.5). Catalysed by methylenetetrahydrofolate dehydrogenase (NADP+) / methenyltetrahydrofolate cyclohydrolase: B0537_05055.
Step 6: 5,10-Methylenetetrahydrofolate => 5-Methyltetrahydrofolate. 5-Methyltetrahydrofolate + NAD+ <=> 5,10-Methylenetetrahydrofolate + NADH + H+ (R07168, EC 1.5.1.54). Catalysed by methylenetetrahydrofolate reductase (NADH): B0537_11015.
Step 7: CO + 5-Methyltetrahydrofolate => Tetrahydrofolate + Acetyl-CoA. Reaction R02289 then R08433 or R10243. No gene is listed for this step.

Further reactions:
* Acetyl-CoA => Malonyl-CoA. ATP + Acetyl-CoA + HCO3- <=> ADP + Orthophosphate + Malonyl-CoA (R00742, EC 6.4.1.2). Catalysed by acetyl-CoA carboxylase, biotin carboxylase subunit: B0537_05015; acetyl-CoA carboxylase carboxyl transferase subunit alpha: B0537_12005; acetyl-CoA carboxylase carboxyl transferase subunit beta: B0537_12010.
* Acetate => Acetyl-CoA. ATP + Acetate + CoA <=> AMP + Diphosphate + Acetyl-CoA (R00235, EC 6.2.1.1). Catalysed by acetyl-CoA synthetase: B0537_00900, B0537_02535, B0537_14275.

Modules complete in this genome:
* Phosphate acetyltransferase-acetate kinase pathway, acetyl-CoA => acetate (M00579)
